EMBL GEMs Desulfotomaculum aeronauticum DSM 10349: Nucleotide Metabolism
Organism: Desulfotomaculum aeronauticum DSM 10349
4 reactions and 4 genes.
The model file names no subsystems; reactions are grouped by the subsystem or pathway that their identifiers have in BiGG, VMH, KEGG or MetaCyc, so a group may be only a fragment of its pathway.

1. Adenylate kinase (Inorganic triphosphate) (ADK2), EC 2.7.4.3
   AMP + Inorganic triphosphate <=> ADP + Diphosphate  (cytosol)
   Genes: WP_072910372.1

2. CMP deaminase (CMPDAi), EC 3.5.4.12
   CMP + H+ + H2O => Ammonium + UMP  (cytosol)
   Genes: WP_072914073.1

3. CTP synthase  NH3 (CTPS1), EC 6.3.4.2
   ATP + Ammonium + UTP => ADP + CTP + 2 H+ + Phosphate  (cytosol)
   Genes: WP_072914029.1

4. 5-Methylcytosine aminohydrolase (MCSNAH), EC 3.5.4.1
   H+ + H2O + 5-Methylcytosine <=> Ammonium + Thymine  (cytosol)
   Genes: WP_072912845.1

Genes: WP_072910372.1, WP_072914073.1, WP_072914029.1, WP_072912845.1